Organism: Gossypium hirsutum
Source: MapMan bin assignment (PLAZA 5.0)

Subgroup 1 (4):
Gohir.A01G204700, Gohir.A11G318700, Gohir.D01G194100, Gohir.D11G337900

N-acetylglucosamine transferase (6):
Gohir.A10G130700, Gohir.D10G135700, Gohir.D11G252600, Gohir.A11G243000, Gohir.A13G162400, Gohir.D13G171700

Subgroup 3 (5):
Gohir.A05G144300 Gohir.A06G141720 Gohir.D05G146700 Gohir.D06G145500 Gohir.D10G046900

MapMan bin: Protein modification > glycosylation > O-linked glycosylation > serine/threonine O-linked glycosylation
Identifier: 18.1.2.2
Parent bin: Protein modification > glycosylation > O-linked glycosylation
Child terms with annotated genes: Protein modification > glycosylation > O-linked glycosylation > serine/threonine O-linked glycosylation > O-fucosyltransferase (SPY) (4); Protein modification > glycosylation > O-linked glycosylation > serine/threonine O-linked glycosylation > N-acetylglucosamine transferase (SEC) (6); Protein modification > glycosylation > O-linked glycosylation > serine/threonine O-linked glycosylation > O-fucosyltransferase (OFT1) (5)
